Pyrroloquinoline quinone biosynthesis in Bradyrhizobium commune

Class: Cofactor biosynthesis. Proteins placed by automatic annotation (unreviewed entries).

Member: pyrroloquinoline-quinone synthase (EC 1.3.3.11). Genes: pqqC (IC761_08245, A0A7S9H2U7)
  6-(2-amino-2-carboxyethyl)-7,8-dioxo-1,2,3,4,7,8-hexahydroquinoline-2,4-dicarboxylate + 3 O2 = pyrroloquinoline quinone + 2 H2O2 + 2 H2O + H(+) [RHEA:10692]
Member: PqqA peptide cyclase (EC 1.21.98.4). Genes: pqqE (IC761_08235, A0A7S9D8M9)
  [PQQ precursor protein] + S-adenosyl-L-methionine = E-Y cross-linked-[PQQ precursor protein] + 5'-deoxyadenosine + L-methionine + H(+) [RHEA:56836]
Other members. Genes: pqqD (IC761_08240, A0A7S9D8N2), pqqB (IC761_08250, A0A7S9D8P5), pqqA (IC761_08255, A0A7S9H2J6), pqqA (IC761_10480, A0A7S9H2V6)
